# Amoebiasis - Hylobates moloch (silvery gibbon)
KEGG pathway hmh05146
Organism: Hylobates moloch (silvery gibbon) (Eukaryotes > Animals > Mammals > Primates)
Derived from the reference map by orthology, which does not show that the pathway is active here.
Class: Human Diseases > Infectious disease: parasitic

Entamoeba histolytica, an extracellular protozoan parasite is a human pathogen that invades the intestinal epithelium. Infection occurs on ingestion of contaminated water and food. The pathogenesis of amoebiasis begins with parasite attachment and disruption of the intestinal mucus layer, followed by apoptosis of host epithelial cells. Intestinal tissue destruction causes severe dysentery and ulcerations in amoebic colitis. Several amoebic proteins such as lectins, cysteine proteineases, and amoebapores are associated with the invasion process. The parasite can cause extraintestinal infection like amoebic liver abscess by evading immune response.

Interactions and regulation (reference wiring, genes placed by orthology):
- HSPB1 indirectly inhibits NFKB1/RELA.
- GNAQ group (GNAQ, GNA11, GNA14, GNA15) indirectly activates PLCB3 group (PLCB3, PLCB4, PLCB1, PLCB2).
- PLCB3 group activates PRKCA/PRKCB/PRKCG via Diacylglycerol.
- GNAL group (GNAL, 116812065 [GNAS], 116463273 [GNAS], 116463274 [GNAS], 116463360 [GNAS], 116463361 [GNAS]) indirectly activates ADCY1.
- IL1B activates IL1R1/IL1R2.
- IL1R1/IL1R2 indirectly activates NFKB1/RELA.
- The complex of CD14 + TLR2/TLR4 indirectly activates NFKB1/RELA.
- ITGB2/ITGAM activates PIK3R2 group (PIK3R2, PIK3R1, PIK3R3, PIK3CB, PIK3CD, PIK3CA).
- PIK3R2 group indirectly activates Hydrogen peroxide.
- PRDX1 inhibits Hydrogen peroxide.
- SERPINB6 group (SERPINB6, SERPINB9, SERPINB3, SERPINB10, SERPINB13, HMSD, 116468488 [SERPINB]) inhibits CTSG.

Genes:
- IL1B (116483283): interleukin-1 beta [K04519]
- IL1R1 (116483372): interleukin-1 receptor type 1 isoform X1 [K04386]
- IL1R2 (116483129): interleukin-1 receptor type 2 isoform X2 [K04387]
- NFKB1 (116483343): nuclear factor NF-kappa-B p105 subunit isoform X1 [K02580]
- RELA (116469011): transcription factor p65 isoform X1 [K04735]
- HSPB1 (116811162): heat shock protein beta-1 [K04455]
- 116463881: LOW QUALITY PROTEIN: mucin-2-like [K10955]
- 116463887: mucin-2-like [K10955]
- COL1A2 (116814099): collagen alpha-2(I) chain [K06236]
- COL1A1 (116474649): collagen alpha-1(I) chain [K06236]
- COL4A2 (116467559): collagen alpha-2(IV) chain isoform X1 [K06237]
- COL4A1 (116467560): collagen alpha-1(IV) chain isoform X5 [K06237]
- COL4A3 (116810136): collagen alpha-3(IV) chain [K06237]
- COL4A4 (116810138): collagen alpha-4(IV) chain [K06237]
- COL4A6 (116811148): collagen alpha-6(IV) chain [K06237]
- COL4A5 (116811947): collagen alpha-5(IV) chain [K06237]
- FN1 (116810333): fibronectin isoform X1 [K05717]
- LAMA2 (116476913): laminin subunit alpha-2 [K05637]
- LAMA1 (116468730): laminin subunit alpha-1 [K05637]
- LAMA3 (116468664): laminin subunit alpha-3 isoform X1 [K06240]
- LAMA5 (116461395): laminin subunit alpha-5 [K06240]
- LAMA4 (116471121): laminin subunit alpha-4 [K06241]
- LAMB1 (116810921): laminin subunit beta-1 [K05636]
- LAMB2 (116473484): laminin subunit beta-2 isoform X1 [K06243]
- LAMB3 (116457403): laminin subunit beta-3 [K06244]
- LAMB4 (116809645): laminin subunit beta-4 [K06245]
- LAMC1 (116457708): laminin subunit gamma-1 [K05635]
- LAMC2 (116457985): laminin subunit gamma-2 [K06246]
- LAMC3 (116475776): laminin subunit gamma-3 isoform X2 [K06247]
- CASP3 (116466067): caspase-3 isoform X1 [K02187; EC 3.4.22.56]
- GNAQ (116475178): guanine nucleotide-binding protein G(q) subunit alpha [K04634]
- GNA11 (116483096): guanine nucleotide-binding protein subunit alpha-11 [K04635]
- GNA14 (116475175): guanine nucleotide-binding protein subunit alpha-14 [K04636]
- GNA15 (116483095): guanine nucleotide-binding protein subunit alpha-15 [K04637]
- PLCB3 (116468938): 1-phosphatidylinositol 4,5-bisphosphate phosphodiesterase beta-3 [K05858; EC 3.1.4.11]
- PLCB4 (116461202): 1-phosphatidylinositol 4,5-bisphosphate phosphodiesterase beta-4 isoform X1 [K05858; EC 3.1.4.11]
- PLCB1 (116461370): 1-phosphatidylinositol 4,5-bisphosphate phosphodiesterase beta-1 isoform X2 [K05858; EC 3.1.4.11]
- PLCB2 (116481969): 1-phosphatidylinositol 4,5-bisphosphate phosphodiesterase beta-2 isoform X6 [K05858; EC 3.1.4.11]
- PRKCA (116483969): protein kinase C alpha type [K02677; EC 2.7.11.13]
- PRKCB (116471147): protein kinase C beta type isoform X1 [K19662; EC 2.7.11.13]
- PRKCG (116479165): protein kinase C gamma type [K19663; EC 2.7.11.13]
- 116812065: guanine nucleotide-binding protein G(s) subunit alpha [K04632]
- 116463273: guanine nucleotide-binding protein G(s) subunit alpha isoforms XLas isoform X1 [K04632]
- 116463274: neuroendocrine secretory protein 55 [K04632]
- 116463360: guanine nucleotide-binding protein G(s) subunit alpha isoforms XLas isoform X1 [K04632]
- 116463361: neuroendocrine secretory protein 55 [K04632]
- GNAL (116468756): guanine nucleotide-binding protein G(olf) subunit alpha isoform X1 [K04633]
- ADCY1 (116812469): adenylate cyclase type 1 [K08041; EC 4.6.1.1]
- PRKACG (116458418): LOW QUALITY PROTEIN: cAMP-dependent protein kinase catalytic subunit gamma [K04345; EC 2.7.11.11]
- PRKACB (116469844): cAMP-dependent protein kinase catalytic subunit beta isoform X1 [K04345; EC 2.7.11.11]
- PRKACA (116478588): cAMP-dependent protein kinase catalytic subunit alpha isoform X1 [K04345; EC 2.7.11.11]
- RAB5A (116473751): ras-related protein Rab-5A [K07887]
- RAB5B (116480935): ras-related protein Rab-5B [K07888]
- RAB5C (116474856): ras-related protein Rab-5C [K07889]
- RAB7A (116466799): ras-related protein Rab-7a [K07897; EC 3.6.5.2]
- RAB7B (116457650): ras-related protein Rab-7b [K07898]
- TLR2 (116465400): toll-like receptor 2 [K10159]
- TLR4 (116475593): toll-like receptor 4 isoform X1 [K10160]
- CD14 (116471599): monocyte differentiation antigen CD14 [K04391]
- IL6 (116813186): interleukin-6 isoform X1 [K05405]
- 116466971: C-X-C motif chemokine 1/2/3 [K05505]
- 116475080: C-X-C motif chemokine 1/2/3 [K05505]
- CXCL1 (116475085): growth-regulated alpha protein [K05505]
- CSF2 (116470324): granulocyte-macrophage colony-stimulating factor [K05427]
- CXCL8 (116467002): interleukin-8 [K10030]
- TNF (116460115): tumor necrosis factor isoform X2 [K03156]
- 116463392: interleukin-12 subunit alpha [K05406]
- 116463424: interleukin-12 subunit alpha [K05406]
- IL12B (116471783): interleukin-12 subunit beta [K05425]
- CD1A (116467914): LOW QUALITY PROTEIN: T-cell surface glycoprotein CD1a [K06448]
- CD1E (116469246): T-cell surface glycoprotein CD1e, membrane-associated isoform X1 [K06448]
- CD1B (116469247): T-cell surface glycoprotein CD1b [K06448]
- CD1C (116469248): T-cell surface glycoprotein CD1c [K06448]
- CD1D (116469250): antigen-presenting glycoprotein CD1d isoform X1 [K06448]
- IFNG (116479646): interferon gamma [K04687]
- COL3A1 (116810557): collagen alpha-1(III) chain [K19720]
- PTK2 (116813620): focal adhesion kinase 1 isoform X1 [K05725; EC 2.7.10.2]
- VCL (116459793): vinculin isoform X1 [K05700]
- ACTN4 (116480733): alpha-actinin-4 isoform X4 [K05699]
- ACTN1 (116456158): alpha-actinin-1 isoform X1 [K05699]
- ARG1 (116472286): arginase-1 isoform X2 [K01476; EC 3.5.3.1]
- ARG2 (116456112): arginase-2, mitochondrial isoform X1 [K01476; EC 3.5.3.1]
- NOS2 (116474634): nitric oxide synthase, inducible [K13241; EC 1.14.13.39]
- ITGB2 (116482555): integrin beta-2 isoform X1 [K06464]
- ITGAM (116470566): integrin alpha-M [K06461]
- PIK3R2 (116478691): phosphatidylinositol 3-kinase regulatory subunit beta [K02649]
- PIK3R1 (116462749): phosphatidylinositol 3-kinase regulatory subunit alpha isoform X1 [K02649]
- PIK3R3 (116473104): phosphatidylinositol 3-kinase regulatory subunit gamma isoform X2 [K02649]
- PIK3CB (116462105): phosphatidylinositol 4,5-bisphosphate 3-kinase catalytic subunit beta isoform isoform X1 [K00922; EC 2.7.1.153]
- PIK3CD (116812889): phosphatidylinositol 4,5-bisphosphate 3-kinase catalytic subunit delta isoform isoform X1 [K00922; EC 2.7.1.153]
- PIK3CA (116481263): phosphatidylinositol 4,5-bisphosphate 3-kinase catalytic subunit alpha isoform isoform X1 [K00922; EC 2.7.1.153]
- PRDX1 (116473090): peroxiredoxin-1 [K13279; EC 1.11.1.24]
- SERPINB6 (116459648): serpin B6 isoform X1 [K13963]
- SERPINB9 (116459647): serpin B9 [K13963]
- 116468488: serpin B3-like [K13963]
- SERPINB3 (116468487): serpin B3 isoform X2 [K13963]
- SERPINB10 (116468485): serpin B10 [K13963]
- SERPINB13 (116468058): serpin B13 isoform X1 [K13963]
- HMSD (116468484): serpin-like protein HMSD isoform X1 [K13963]
- CTSG (116484819): cathepsin G [K01319; EC 3.4.21.20]
- IL10 (116457671): interleukin-10 [K05443]
- TGFB1 (116480647): transforming growth factor beta-1 proprotein [K13375]
- TGFB2 (116457529): transforming growth factor beta-2 proprotein isoform X1 [K13376]
- TGFB3 (116456166): transforming growth factor beta-3 proprotein [K13377]
- C8A (116457512): complement component C8 alpha chain [K03997]
- C8B (116457266): complement component C8 beta chain [K03998]
- C8G (116475894): complement component C8 gamma chain isoform X1 [K03999]
- C9 (116456629): complement component C9 [K04000]

Compounds on the reference map, across all species:
Hydrogen peroxide; L-Arginine; Calcium cation; Diacylglycerol; Arachidonate; Nitric oxide; 3',5'-Cyclic AMP; Prostaglandin E2; N-Acetylgalactosamine; D-myo-Inositol 1,4,5-trisphosphate; Gelatine; Phosphatidylserine; Monocyte locomotion inhibitory factor

Related pathways:
- Arginine and proline metabolism; Arachidonic acid metabolism; Endocytosis; Apoptosis; Focal adhesion; Complement and coagulation cascades; Antigen processing and presentation; Toll-like receptor signaling pathway; Intestinal immune network for IgA production; Regulation of actin cytoskeleton
